One subsystem of EMBL GEMs Herbaspirillum chlorophenolicum CPW301, a genome-scale metabolic model of Herbaspirillum chlorophenolicum CPW301: 54 reactions and 32 genes.
The model file names no subsystems; reactions are grouped by the subsystem or pathway that their identifiers have in BiGG, VMH, KEGG or MetaCyc, so a group may be only a fragment of its pathway.

reaction | equation | compartment | EC | gene rule | PMID
Acyl-CoA dehydrogenase (butanoyl-CoA) | Butanoyl-CoA + Flavin adenine dinucleotide oxidized ⇌ Crotonoyl-CoA + Flavin adenine dinucleotide reduced | cytosol | 1.3.99.3 | WP_050467582.1 or WP_050469067.1 or WP_050469460.1 or WP_050469982.1 | -
3-hydroxyacyl-CoA dehydratase (3-hydroxybutanoyl-CoA) | (S)-3-Hydroxybutanoyl-CoA ⇌ Crotonoyl-CoA + H2O | cytosol | 4.2.1.55 | WP_050466785.1 or WP_050467581.1 or WP_050469535.1 or WP_050470236.1 | -
Acyl-CoA dehydrogenase (hexanoyl-CoA) | Flavin adenine dinucleotide oxidized + Hexanoyl-CoA (n-C6:0CoA) ⇌ Flavin adenine dinucleotide reduced + Trans-Hex-2-enoyl-CoA | cytosol | 1.3.99.3 | WP_050467582.1 or WP_050469067.1 or WP_050469460.1 or WP_050469982.1 | -
3-hydroxyacyl-CoA dehydratase (3-hydroxyhexanoyl-CoA) | (S)-3-Hydroxyhexanoyl-CoA ⇌ H2O + Trans-Hex-2-enoyl-CoA | cytosol | 4.2.1.74 | WP_050466785.1 or WP_050467581.1 or WP_050469535.1 or WP_050470236.1 | -
Acyl-CoA dehydrogenase (octanoyl-CoA) | Flavin adenine dinucleotide oxidized + Octanoyl-CoA (n-C8:0CoA) ⇌ Flavin adenine dinucleotide reduced + Trans-Oct-2-enoyl-CoA | cytosol | 1.3.99.3 | WP_050467582.1 or WP_050469067.1 or WP_050469460.1 or WP_050469982.1 | -
3-hydroxyacyl-CoA dehydratase (3-hydroxyoctanoyl-CoA) | (S)-3-Hydroxyoctanoyl-CoA ⇌ H2O + Trans-Oct-2-enoyl-CoA | cytosol | 4.2.1.74 | WP_050466785.1 or WP_050467581.1 or WP_050469535.1 or WP_050470236.1 | -
Acyl-CoA dehydrogenase (dodecanoyl-CoA) | Dodecanoyl-CoA (n-C12:0CoA) + Flavin adenine dinucleotide oxidized → Trans-Dodec-2-enoyl-CoA + Flavin adenine dinucleotide reduced | cytosol | 1.3.99.3 | WP_050467582.1 or WP_050469067.1 or WP_050469460.1 or WP_050469982.1 | -
3-hydroxyacyl-CoA dehydratase (3-hydroxydodecanoyl-CoA) | (S)-3-Hydroxydodecanoyl-CoA ⇌ Trans-Dodec-2-enoyl-CoA + H2O | cytosol | 4.2.1.74 | WP_050466785.1 or WP_050467581.1 or WP_050469535.1 or WP_050470236.1 | -
Acyl-CoA dehydrogenase (tetradecanoyl-CoA) | Flavin adenine dinucleotide oxidized + Tetradecanoyl-CoA (n-C14:0CoA) ⇌ Flavin adenine dinucleotide reduced + Trans-Tetradec-2-enoyl-CoA | cytosol | 1.3.99.3 | WP_050467582.1 or WP_050469067.1 or WP_050469460.1 or WP_050469982.1 | -
3-cis-2-trans-enoyl-CoA isomerase | Tetradecenoyl-CoA (n-C14:1CoA) ⇌ Trans-Tetradec-2-enoyl-CoA | cytosol | 5.3.3.8 | WP_050467581.1 or WP_050468446.1 or WP_050469535.1 or WP_050470236.1 | -
3-hydroxyacyl-CoA dehydratase (3-hydroxytetradecanoyl-CoA) | (S)-3-Hydroxytetradecanoyl-CoA ⇌ H2O + Trans-Tetradec-2-enoyl-CoA | cytosol | 4.2.1.74 | WP_050466785.1 or WP_050467581.1 or WP_050469535.1 or WP_050470236.1 | -
Acyl-CoA dehydrogenase (octadecanoyl-CoA) | Flavin adenine dinucleotide oxidized + Stearoyl-CoA (n-C18:0CoA) ⇌ Flavin adenine dinucleotide reduced + Trans-Octadec-2-enoyl-CoA | cytosol | - | WP_050467582.1 or WP_050469067.1 or WP_050469460.1 or WP_050469982.1 | -
3-cis-2-trans-enoyl-CoA isomerase | Octadecenoyl-CoA (n-C18:1CoA) ⇌ Trans-Octadec-2-enoyl-CoA | cytosol | 5.3.3.8 | WP_050467581.1 or WP_050468446.1 or WP_050469535.1 or WP_050470236.1 | -
3-hydroxyacyl-CoA dehydratase (3-hydroxyoctadecanoyl-CoA) | (S)-3-Hydroxyoctadecanoyl-CoA ⇌ H2O + Trans-Octadec-2-enoyl-CoA | cytosol | 4.2.1.134 | WP_050467581.1 or WP_050469535.1 or WP_050470236.1 | -
3-cis-2-trans-enoyl-CoA isomerase | Hexadecenoyl-CoA (n-C16:1CoA) ⇌ Trans-Hexadec-2-enoyl-CoA | cytosol | 5.3.3.8 | WP_050467581.1 or WP_050468446.1 or WP_050469535.1 or WP_050470236.1 | -
Acyl-CoA dehydrogenase (hexadecanoyl-CoA) | Flavin adenine dinucleotide oxidized + Palmitoyl-CoA (n-C16:0CoA) ⇌ Flavin adenine dinucleotide reduced + Trans-Hexadec-2-enoyl-CoA | cytosol | 1.3.99.3 | WP_050467582.1 or WP_050469067.1 or WP_050469460.1 or WP_050469982.1 | -
3-hydroxyacyl-CoA dehydratase (3-hydroxyhexadecanoyl-CoA) | (S)-3-Hydroxyhexadecanoyl-CoA ⇌ H2O + Trans-Hexadec-2-enoyl-CoA | cytosol | 4.2.1.74 | WP_050466785.1 or WP_050467581.1 or WP_050469535.1 or WP_050470236.1 | -
Acetyl-CoA C-acetyltransferase | 2 Acetyl-CoA ⇌ Acetoacetyl-CoA + Coenzyme A | cytosol | 2.3.1.9 | WP_050468004.1 or WP_050469971.1 or WP_050469986.1 or WP_050470166.1 | -
3-hydroxyacyl-CoA dehydrogenase (acetoacetyl-CoA) | Acetoacetyl-CoA + H+ + Nicotinamide adenine dinucleotide - reduced ⇌ (S)-3-Hydroxybutanoyl-CoA + Nicotinamide adenine dinucleotide | cytosol | 1.1.1.35 | WP_050467037.1 or WP_082221366.1 | -
3-hydroxyacyl-CoA dehydrogenase (acetoacetyl-CoA) | (S)-3-Hydroxybutanoyl-CoA + Nicotinamide adenine dinucleotide → Acetoacetyl-CoA + H+ + Nicotinamide adenine dinucleotide - reduced | cytosol | 1.1.1.35 | WP_050468446.1 or WP_050469556.1 | -
3-ketoacyl-CoA thiolase | Acetoacetyl-CoA + Coenzyme A → 2 Acetyl-CoA | cytosol | 2.3.1.9 | WP_050467838.1 | -
Acetyl-CoA C-acyltransferase (butanoyl-CoA) (r) | Acetyl-CoA + Butanoyl-CoA ⇌ 3-Oxohexanoyl-CoA + Coenzyme A | cytosol | 2.3.1.9 | WP_050469986.1 | -
3-hydroxyacyl-CoA dehydrogenase (3-oxohexanoyl-CoA) | 3-Oxohexanoyl-CoA + H+ + Nicotinamide adenine dinucleotide - reduced ⇌ (S)-3-Hydroxyhexanoyl-CoA + Nicotinamide adenine dinucleotide | cytosol | 1.1.1.35 | WP_050467037.1 or WP_050469984.1 or WP_082221366.1 | -
3-hydroxyacyl-CoA dehydrogenase (3-oxohexanoyl-CoA) | (S)-3-Hydroxyhexanoyl-CoA + Nicotinamide adenine dinucleotide → 3-Oxohexanoyl-CoA + H+ + Nicotinamide adenine dinucleotide - reduced | cytosol | 1.1.1.35 | WP_050468446.1 or WP_050469556.1 | -
Acetyl-CoA C-acyltransferase (hexanoyl-CoA) (r) | Acetyl-CoA + Hexanoyl-CoA (n-C6:0CoA) ⇌ 3-Oxooctanoyl-CoA + Coenzyme A | cytosol | 2.3.1.9 | WP_050469986.1 | -
3-hydroxyacyl-CoA dehydrogenase (3-oxooctanoyl-CoA) | 3-Oxooctanoyl-CoA + H+ + Nicotinamide adenine dinucleotide - reduced ⇌ (S)-3-Hydroxyoctanoyl-CoA + Nicotinamide adenine dinucleotide | cytosol | 1.1.1.35 | WP_050467037.1 or WP_050469984.1 or WP_082221366.1 | -
3-hydroxyacyl-CoA dehydrogenase (3-oxooctanoyl-CoA) | (S)-3-Hydroxyoctanoyl-CoA + Nicotinamide adenine dinucleotide → 3-Oxooctanoyl-CoA + H+ + Nicotinamide adenine dinucleotide - reduced | cytosol | 1.1.1.35 | WP_050468446.1 or WP_050469556.1 | -
Acetyl-CoA C-acyltransferase (octanoyl-CoA) (r) | Acetyl-CoA + Octanoyl-CoA (n-C8:0CoA) ⇌ 3-Oxodecanoyl-CoA + Coenzyme A | cytosol | 2.3.1.9 | WP_050469986.1 | -
3-hydroxyacyl-CoA dehydrogenase (3-oxodecanoyl-CoA) | 3-Oxodecanoyl-CoA + H+ + Nicotinamide adenine dinucleotide - reduced ⇌ (S)-3-Hydroxydecanoyl-CoA + Nicotinamide adenine dinucleotide | cytosol | 1.1.1.35 | WP_050467037.1 or WP_050469984.1 or WP_082221366.1 | -
3-hydroxyacyl-CoA dehydratase (3-hydroxydecanoyl-CoA) | (S)-3-Hydroxydecanoyl-CoA ⇌ Trans-Dec-2-enoyl-CoA + H2O | cytosol | 4.2.1.74 | WP_050466785.1 or WP_050467581.1 or WP_050469535.1 or WP_050470236.1 | -
Acyl-CoA dehydrogenase (decanoyl-CoA) | Decanoyl-CoA (n-C10:0CoA) + Flavin adenine dinucleotide oxidized ⇌ Trans-Dec-2-enoyl-CoA + Flavin adenine dinucleotide reduced | cytosol | 1.3.99.3 | WP_050467582.1 or WP_050469067.1 or WP_050469460.1 or WP_050469982.1 | -
3-hydroxyacyl-CoA dehydrogenase (3-oxodecanoyl-CoA) | (S)-3-Hydroxydecanoyl-CoA + Nicotinamide adenine dinucleotide → 3-Oxodecanoyl-CoA + H+ + Nicotinamide adenine dinucleotide - reduced | cytosol | 1.1.1.35 | WP_050468446.1 or WP_050469556.1 | -
Acetyl-CoA C-acyltransferase (dodecanoyl-CoA) (r) | Acetyl-CoA + Dodecanoyl-CoA (n-C12:0CoA) ⇌ 3-Oxotetradecanoyl-CoA + Coenzyme A | cytosol | 2.3.1.9 | WP_050469986.1 | -
3-hydroxyacyl-CoA dehydrogenase (3-oxotetradecanoyl-CoA) | 3-Oxotetradecanoyl-CoA + H+ + Nicotinamide adenine dinucleotide - reduced ⇌ (S)-3-Hydroxytetradecanoyl-CoA + Nicotinamide adenine dinucleotide | cytosol | 1.1.1.35 | WP_050467037.1 or WP_050469984.1 or WP_082221366.1 | -
3-hydroxyacyl-CoA dehydrogenase (3-oxotetradecanoyl-CoA) | (S)-3-Hydroxytetradecanoyl-CoA + Nicotinamide adenine dinucleotide → 3-Oxotetradecanoyl-CoA + H+ + Nicotinamide adenine dinucleotide - reduced | cytosol | 1.1.1.35 | WP_050468446.1 or WP_050469556.1 | -
Acetyl-CoA C-acyltransferase (tetradecanoyl-CoA) (r) | Acetyl-CoA + Tetradecanoyl-CoA (n-C14:0CoA) ⇌ 3-Oxohexadecanoyl-CoA + Coenzyme A | cytosol | 2.3.1.9 | WP_050469986.1 | -
3-hydroxyacyl-CoA dehydrogenase (3-oxohexadecanoyl-CoA) | 3-Oxohexadecanoyl-CoA + H+ + Nicotinamide adenine dinucleotide - reduced ⇌ (S)-3-Hydroxyhexadecanoyl-CoA + Nicotinamide adenine dinucleotide | cytosol | 1.1.1.35 | WP_050467037.1 or WP_050469984.1 or WP_082221366.1 | -
3-hydroxyacyl-CoA dehydrogenase (3-oxohexadecanoyl-CoA) | (S)-3-Hydroxyhexadecanoyl-CoA + Nicotinamide adenine dinucleotide → 3-Oxohexadecanoyl-CoA + H+ + Nicotinamide adenine dinucleotide - reduced | cytosol | 1.1.1.35 | WP_050468446.1 or WP_050469556.1 | -
Acetyl-CoA acyltransferase (hexadecanoyl-CoA), (r) | 3-Oxooctadecanoyl-CoA + Coenzyme A ⇌ Acetyl-CoA + Palmitoyl-CoA (n-C16:0CoA) | cytosol | - | - | -
Acetyl-CoA carboxylase | Acetyl-CoA + ATP + Bicarbonate → ADP + H+ + Malonyl-CoA + Phosphate | cytosol | 6.4.1.2 | WP_050466255.1 and WP_050468945.1 and WP_050469765.1 and WP_050469767.1 | -
Malonyl-CoA-ACP transacylase | Acyl carrier protein + Malonyl-CoA ⇌ Coenzyme A + Malonyl-[acyl-carrier protein] | cytosol | 2.3.1.86 | WP_050466382.1 or WP_050467657.1 or (WP_006463505.1 and WP_050466382.1) | -
Fatty acid biosynthesis (n-C12:0) | Acetoacetyl-ACP + 14 H+ + 4 Malonyl-[acyl-carrier protein] + 10 Nicotinamide adenine dinucleotide phosphate - reduced → 4 Acyl carrier protein + 4 CO2 + Dodecanoyl-ACP (n-C12:0ACP) + 5 H2O + 10 Nicotinamide adenine dinucleotide phosphate | cytosol | - | WP_050466384.1 and WP_050466884.1 and WP_050467021.1 and WP_082221337.1 | -
Acetyl-CoA ACP transacylase | Acyl carrier protein + Acetyl-CoA ⇌ Acetyl-ACP + Coenzyme A | cytosol | 2.3.1.86 | WP_050466381.1 or WP_050466384.1 or (WP_006463505.1 and WP_050466381.1) | -
Beta-ketoacyl-ACP synthase | Acetyl-ACP + H+ + Malonyl-[acyl-carrier protein] → Acyl carrier protein + Acetoacetyl-ACP + CO2 | cytosol | 2.3.1.86 | WP_050466384.1 | -
Fatty acid biosynthesis (n-C14:0) | Acetoacetyl-ACP + 17 H+ + 5 Malonyl-[acyl-carrier protein] + 12 Nicotinamide adenine dinucleotide phosphate - reduced → 5 Acyl carrier protein + 5 CO2 + 6 H2O + Myristoyl-ACP (n-C14:0ACP) + 12 Nicotinamide adenine dinucleotide phosphate | cytosol | - | WP_050466384.1 and WP_050466884.1 and WP_050467021.1 and WP_082221337.1 | -
Fatty acid biosynthesis (n-C16:0) | Acetoacetyl-ACP + 20 H+ + 6 Malonyl-[acyl-carrier protein] + 14 Nicotinamide adenine dinucleotide phosphate - reduced → 6 Acyl carrier protein + 6 CO2 + 7 H2O + 14 Nicotinamide adenine dinucleotide phosphate + Palmitoyl-ACP (n-C16:0ACP) | cytosol | - | WP_050466384.1 and WP_050466884.1 and WP_050467021.1 and WP_082221337.1 | -
3-hydroxy-myristoyl-ACP synthesis | Dodecanoyl-ACP (n-C12:0ACP) + 2 H+ + Malonyl-[acyl-carrier protein] + Nicotinamide adenine dinucleotide phosphate - reduced → (R)-3-Hydroxytetradecanoyl-[acyl-carrier protein] + Acyl carrier protein + CO2 + Nicotinamide adenine dinucleotide phosphate | cytosol | - | WP_050466384.1 and WP_082221337.1 | -
Beta-ketoacyl-ACP synthase (2) | Acetyl-CoA + H+ + Malonyl-[acyl-carrier protein] → Acetoacetyl-ACP + CO2 + Coenzyme A | cytosol | 2.3.1.180 | WP_050466381.1 or WP_050466384.1 | -
Malonyl-ACP decarboxylase | H+ + Malonyl-[acyl-carrier protein] → Acetyl-ACP + CO2 | cytosol | 4.1.1.87 | WP_050466384.1 or (WP_050467660.1 and WP_050467661.1) | -
Acetyl-CoA C-acyltransferase (decanoyl-CoA) (r) | 3-Oxododecanoyl-CoA + Coenzyme A → Acetyl-CoA + Decanoyl-CoA (n-C10:0CoA) | cytosol | 2.3.1.9 | WP_050469986.1 | -
3-hydroxyacyl-CoA dehydrogenase (3-oxododecanoyl-CoA) | 3-Oxododecanoyl-CoA + H+ + Nicotinamide adenine dinucleotide - reduced ⇌ (S)-3-Hydroxydodecanoyl-CoA + Nicotinamide adenine dinucleotide | cytosol | 1.1.1.35 | WP_050467037.1 or WP_050469984.1 or WP_082221366.1 | -
3-hydroxyacyl-CoA dehydrogenase (3-oxododecanoyl-CoA) | (S)-3-Hydroxydodecanoyl-CoA + Nicotinamide adenine dinucleotide → 3-Oxododecanoyl-CoA + H+ + Nicotinamide adenine dinucleotide - reduced | cytosol | 1.1.1.35 | WP_050468446.1 or WP_050469556.1 | -
3-hydroxyacyl-CoA dehydrogenase (3-oxooctadecanoyl-CoA), peroxisomal | 3-Oxooctadecanoyl-CoA + H+ + Nicotinamide adenine dinucleotide - reduced ⇌ (S)-3-Hydroxyoctadecanoyl-CoA + Nicotinamide adenine dinucleotide | cytosol | 1.1.1.35 | WP_050467037.1 or WP_082221366.1 | -
3-hydroxyacyl-CoA dehydrogenase (3-oxooctadecanoyl-CoA) | (S)-3-Hydroxyoctadecanoyl-CoA + Nicotinamide adenine dinucleotide → 3-Oxooctadecanoyl-CoA + H+ + Nicotinamide adenine dinucleotide - reduced | cytosol | 1.1.1.35 | WP_050468446.1 | -

Genes: WP_050468004.1, WP_050469971.1, WP_050469986.1, WP_050470166.1, WP_050466255.1, WP_050468945.1, WP_050469765.1, WP_050469767.1, WP_050467582.1, WP_050469067.1, WP_050469460.1, WP_050469982.1, WP_050466381.1, WP_050466384.1, WP_006463505.1, WP_050466884.1, WP_050467021.1, WP_082221337.1, WP_050467581.1, WP_050468446.1, WP_050469535.1, WP_050470236.1, WP_050466785.1, WP_050467037.1, WP_082221366.1, WP_050469556.1, WP_050469984.1, WP_050467838.1, WP_050467660.1, WP_050467661.1, WP_050466382.1, WP_050467657.1

Subsystem: Membrane Lipid Metabolism